MapMan bin: Photosynthesis > photophosphorylation > ATP synthase complex > assembly > assembly factor (BFA3)
Species: Glycine max
Database: MapMan bin assignment (MapMan store resource 533)
Identifier: 1.1.9.3.3
Parent bin: Photosynthesis > photophosphorylation > ATP synthase complex > assembly

Genes assigned to this bin (2):
- BFA3 (chloroplast stromal protein BFA3)
- LOC100780966 (uncharacterized LOC100780966)
